Coenzyme A biosynthesis in Dyadobacter jejuensis

Class: Cofactor biosynthesis. Proteins placed by automatic annotation (unreviewed entries).

Sub-pathway: CoA from (R)-pantothenate
Step 1 of 5: pantothenate kinase (EC 2.7.1.33). Genes: coaX (CLV98_10833, A0A316AHD4), coaX (CLV98_101232, A0A316ARR8)
  (R)-pantothenate + ATP = (R)-4'-phosphopantothenate + ADP + H(+) [RHEA:16373]
Step 3 of 5: phosphopantothenoylcysteine decarboxylase (EC 4.1.1.36); phosphopantothenate--cysteine ligase (CTP) (EC 6.3.2.5). Genes: coaBC (CLV98_10824, A0A316AJE9)
  N-[(R)-4-phosphopantothenoyl]-L-cysteine + H(+) = (R)-4'-phosphopantetheine + CO2 [RHEA:16793]
  (R)-4'-phosphopantothenate + L-cysteine + CTP = N-[(R)-4-phosphopantothenoyl]-L-cysteine + CMP + diphosphate + H(+) [RHEA:19397]
Step 4 of 5: pantetheine-phosphate adenylyltransferase (EC 2.7.7.3). Genes: coaD (CLV98_11055, A0A316AIF2)
  (R)-4'-phosphopantetheine + ATP + H(+) = 3'-dephospho-CoA + diphosphate [RHEA:19801]
Step 5 of 5: dephospho-CoA kinase (EC 2.7.1.24). Genes: coaE (CLV98_104136, A0A316ALK0)
  3'-dephospho-CoA + ATP = ADP + CoA + H(+) [RHEA:18245]
